Organism: Oryza sativa Kitaake
Source: MapMan bin assignment (PLAZA 5.0)

Component MPC1 (2):
OsKitaake08g150300, OsKitaake09g078100

Component MPC2 (3):
OsKitaake08g122200, OsKitaake07g127400, OsKitaake07g184200

MapMan bin: Solute transport > carrier-mediated transport > MPC pyruvate carrier complex
Identifier: 24.2.22
Parent bin: Solute transport > carrier-mediated transport
Child terms with annotated genes: Solute transport > carrier-mediated transport > MPC pyruvate carrier complex > component MPC1 (2); Solute transport > carrier-mediated transport > MPC pyruvate carrier complex > component MPC2 (3)
